# Ubiquinone and other terpenoid-quinone biosynthesis - Pseudomonas mandelii
KEGG pathway pman00130
Organism: Pseudomonas mandelii (Prokaryotes > Bacteria > other Gammaproteobacteria > Pseudomonas)
Derived from the reference map by orthology, which does not show that the pathway is active here.
Class: Metabolism > Metabolism of cofactors and vitamins

Ubiquinone (UQ), also called coenzyme Q, and plastoquinone (PQ) are electron carriers in oxidative phosphorylation and photosynthesis, respectively. The quinoid nucleus of ubiquinone is derived from the shikimate pathway; 4-hydroxybenzoate is directly formed from chorismate in bacteria, while it can be formed from either chorismate or tyrosine in yeast. The following biosynthesis of terpenoid moiety involves reactions of prenylation, decarboxylation, and three hydroxylations alternating with three methylations. The order of these reactions are somewhat different between bacteria and yeast. Phylloquinone (vitamin K1), menaquinone (vitamin K2), and tocopherol (vitamin E) are fat-soluble vitamins. Phylloquinone is a compound present in all photosynthetic plants serving as a cofactor for photosystem I-mediated electron transport. Menaquinone is an obligatory component of the electron-transfer pathway in bacteria.

Ubiquinone biosynthesis, prokaryotes, chorismate (+ polyprenyl-PP) => ubiquinol (module M00117, complete in this genome):
Step 1: Chorismate <=> 4-Hydroxybenzoate. 4-Hydroxybenzoate + Pyruvate <=> Chorismate (R01302, EC 4.1.3.40). Catalysed by chorismate lyase: ubiC2 (OU5_3560).
Step 2: 4-Hydroxybenzoate + all-trans-Polyprenyl diphosphate => 4-Hydroxy-3-polyprenylbenzoate. all-trans-Polyprenyl diphosphate + 4-Hydroxybenzoate <=> 4-Hydroxy-3-polyprenylbenzoate + Diphosphate (R05000, EC 2.5.1.39). Catalysed by 4-hydroxybenzoate polyprenyltransferase: ubiA (OU5_3559).
Step 3: 4-Hydroxy-3-polyprenylbenzoate => 2-Polyprenylphenol. 2-Polyprenylphenol + CO2 <=> 4-Hydroxy-3-polyprenylbenzoate (R04985, EC 4.1.1.98). Catalysed by 4-hydroxy-3-polyprenylbenzoate decarboxylase: ubiD (OU5_3708); flavin prenyltransferase: ubiX (OU5_4195).
Step 4: 2-Polyprenylphenol => 2-Polyprenyl-6-hydroxyphenol. 2-Polyprenylphenol + NADPH + H+ + Oxygen <=> 2-Polyprenyl-6-hydroxyphenol + NADP+ + H2O (R08768, EC 1.14.13.240). Catalysed by 2-polyprenylphenol 6-hydroxylase: OU5_3726.
Step 5: 2-Polyprenyl-6-hydroxyphenol => 2-Polyprenyl-6-methoxyphenol. 2-Polyprenyl-6-hydroxyphenol + S-Adenosyl-L-methionine <=> 2-Polyprenyl-6-methoxyphenol + S-Adenosyl-L-homocysteine (R08769, EC 2.1.1.222). Catalysed by 2-polyprenyl-6-hydroxyphenyl methylase / 3-demethylubiquinone-9 3-methyltransferase: ubiG (OU5_1724).
Step 6: 2-Polyprenyl-6-methoxyphenol => 2-Methoxy-6-all-trans-polyprenyl-1,4-benzoquinol. 2-Polyprenyl-6-methoxyphenol + Oxygen <=> 2-Methoxy-6-all-trans-polyprenyl-1,4-benzoquinol + H2O (R12658, EC 1.14.13.-). Catalysed by 2-octaprenyl-6-methoxyphenol hydroxylase: ubiH (OU5_3724).
Step 7: 2-Methoxy-6-all-trans-polyprenyl-1,4-benzoquinol => 5-Methoxy-2-methyl-3-(all-trans-polyprenyl)benzene-1,4-diol. S-Adenosyl-L-methionine + 2-Methoxy-6-all-trans-polyprenyl-1,4-benzoquinol <=> S-Adenosyl-L-homocysteine + 5-Methoxy-2-methyl-3-(all-trans-polyprenyl)benzene-1,4-diol (R09737, EC 2.1.1.201). Catalysed by demethylmenaquinone methyltransferase / 2-methoxy-6-polyprenyl-1,4-benzoquinol methylase: ubiE (OU5_3077).
Step 8: 5-Methoxy-2-methyl-3-(all-trans-polyprenyl)benzene-1,4-diol => 3-Demethylubiquinol. 5-Methoxy-2-methyl-3-(all-trans-polyprenyl)benzene-1,4-diol + Reduced acceptor + Oxygen <=> 3-Demethylubiquinol + Acceptor + H2O (R12067, EC 1.14.99.60). Catalysed by 3-demethoxyubiquinol 3-hydroxylase: OU5_4067.
Step 9: 3-Demethylubiquinol => Ubiquinol. S-Adenosyl-L-methionine + 3-Demethylubiquinol <=> S-Adenosyl-L-homocysteine + Ubiquinol (R12657, EC 2.1.1.64). Catalysed by 2-polyprenyl-6-hydroxyphenyl methylase / 3-demethylubiquinone-9 3-methyltransferase: ubiG.

Further reactions:
1,4-Dihydroxy-2-naphthoyl-CoA => 1,4-Dihydroxy-2-naphthoate. 1,4-Dihydroxy-2-naphthoyl-CoA + H2O <=> 1,4-Dihydroxy-2-naphthoate + CoA (R07262, EC 3.1.2.28). Catalysed by 1,4-dihydroxy-2-naphthoyl-CoA hydrolase: OU5_5091.
Demethylmenaquinol => Menaquinol. Demethylmenaquinol + S-Adenosyl-L-methionine <=> Menaquinol + S-Adenosyl-L-homocysteine (R09736, EC 2.1.1.163). Catalysed by demethylmenaquinone methyltransferase / 2-methoxy-6-polyprenyl-1,4-benzoquinol methylase: ubiE.
Phylloquinone => Phylloquinol. Phylloquinone + NADH + H+ <=> Phylloquinol + NAD+ (R03816, EC 1.6.5.2). Catalysed by NAD(P)H dehydrogenase (quinone): OU5_1973, OU5_2742; NAD(P)H dehydrogenase (quinone): OU5_5064, OU5_5771; NAD(P)H dehydrogenase (quinone): OU5_0124.
Links 2-Polyprenyl-3-methyl-6-methoxy-1,4-benzoquinone and 2-Polyprenyl-3-methyl-5-hydroxy-6-methoxy-1,4-benzoquinone. 2-Polyprenyl-3-methyl-6-methoxy-1,4-benzoquinone + Reduced acceptor + Oxygen <=> 2-Polyprenyl-3-methyl-5-hydroxy-6-methoxy-1,4-benzoquinone + Acceptor + H2O (R08775, EC 1.14.13.-). Catalysed by 3-demethoxyubiquinol 3-hydroxylase: OU5_4067.
Menaquinone => Menaquinol. Menaquinone + H+ + NADH <=> Menaquinol + NAD+ (R02964, EC 1.6.5.2). Catalysed by NAD(P)H dehydrogenase (quinone): OU5_1973, OU5_2742; NAD(P)H dehydrogenase (quinone): OU5_5064, OU5_5771; NAD(P)H dehydrogenase (quinone): OU5_0124.
3-(4-Hydroxyphenyl)pyruvate => Homogentisate. 3-(4-Hydroxyphenyl)pyruvate + Oxygen <=> Homogentisate + CO2 (R02521, EC 1.13.11.27). Catalysed by 4-hydroxyphenylpyruvate dioxygenase: hpd (OU5_0193).
4-Hydroxybenzoyl-CoA => 4-Hydroxybenzoate. 4-Hydroxybenzoyl-CoA + H2O <=> 4-Hydroxybenzoate + CoA (R01301, EC 3.1.2.23). Catalysed by 4-hydroxybenzoyl-CoA thioesterase: OU5_4878.
2-Polyprenyl-6-methoxyphenol + Oxygen <=> 2-Polyprenyl-6-methoxy-1,4-benzoquinone + H2O (R08773, EC 1.14.13.-). Catalysed by 2-octaprenyl-6-methoxyphenol hydroxylase: ubiH.
2-Polyprenyl-6-methoxy-1,4-benzoquinone + S-Adenosyl-L-methionine <=> 2-Polyprenyl-3-methyl-6-methoxy-1,4-benzoquinone + S-Adenosyl-L-homocysteine (R08774). Catalysed by demethylmenaquinone methyltransferase / 2-methoxy-6-polyprenyl-1,4-benzoquinol methylase: ubiE.

Modules complete in this genome:
Ubiquinone biosynthesis, prokaryotes, chorismate (+ polyprenyl-PP) => ubiquinol (M00117)
Ubiquinone biosynthesis, O2-independent, prokaryotes, chorismate (+ polyprenyl-PP) => ubiquinol (M00989)
